Pathway: Other types of O-glycan biosynthesis - Seriola lalandi dorsalis (Yellowtail amberjack)
KEGG pathway slal00514
Organism: Seriola lalandi dorsalis (Yellowtail amberjack) (Eukaryotes > Animals > Fishes > other Teleostei)
Genes are placed on KEGG's reference pathway by orthology. The organism may not use every step.
Class: Metabolism > Glycan biosynthesis and metabolism

Reactions:
* UDP-alpha-D-galactose + Procollagen 5-hydroxy-L-lysine <=> UDP + 5-(D-Galactosyloxy)-L-lysine-procollagen (R03380, EC 2.4.1.50). Catalysed by collagen beta-1,O-galactosyltransferase: colgalt1a (111653672), colgalt2b (111656305), 111661288, colgalt1 (111665574), cercam (111666076); lysyl hydroxylase/galactosyltransferase/glucosyltransferase: 111647817.
* UDP-glucose + 5-(D-Galactosyloxy)-L-lysine-procollagen <=> UDP + 1,2-D-Glucosyl-5-D-(galactosyloxy)-L-lysine-procollagen (R04491, EC 2.4.1.66). Catalysed by lysyl hydroxylase/galactosyltransferase/glucosyltransferase: 111647817.
* UDP-N-acetyl-D-galactosamine + [Protein]-L-serine <=> UDP + Tn antigen (R05907, EC 2.4.1.41). Catalysed by polypeptide N-acetylgalactosaminyltransferase: galnt11 (111644877), galnt9 (111644893), galnt16 (111646813), galnt7 (111647603), galnt13 (111651253), galnt5 (111651263), galnt1 (111652773), galnt3 (111654507), galnt10 (111655084), galnt18b (111658342), 111658760, galnt4 (111659247), galnt12 (111659249), 111659998, galnt17 (111662202), 111665462, 111666084, 111666085, galnt2 (111668848), galnt15 (111670099), galnt6 (111670584), 111671538.
* UDP-D-galactose + Tn antigen <=> UDP + Thomsen-Friedenreich antigen (R05908, EC 2.4.1.122). Catalysed by glycoprotein-N-acetylgalactosamine 3-beta-galactosyltransferase: c1galt1lb (111667825), c1galt1a (111668780), c1galt1la (111668905); C1GALT1-specific chaperone 1: c1galt1c1 (111648273).
* Dolichyl phosphate D-mannose + [Protein]-L-serine <=> Dolichyl phosphate + G13027 (R07620, EC 2.4.1.109). Catalysed by dolichyl-phosphate-mannose-protein mannosyltransferase: pomt1 (111649347), pomt2 (111663231).
* UDP-D-xylose + G13051 <=> UDP + G03532 (R09290, EC 2.4.2.42). Catalysed by UDP-D-xylose:beta-D-glucoside alpha-1,3-D-xylosyltransferase: gxylt1a (111650457), gxylt1b (111663625), gxylt2 (111668699).
* GDP-L-fucose + [Protein]-L-serine <=> GDP + G13052 (R09295, EC 2.4.1.221). Catalysed by peptide-O-fucosyltransferase: pofut1 (111659923), pofut2 (111671497).
* UDP-N-acetyl-D-glucosamine + G13052 <=> UDP + G13053 (R09296, EC 2.4.1.222). Catalysed by fringe: mfng (111657941), lfng (111660595), rfng (111664402), 111672994.
* CMP-N-acetylneuraminate + G13054 <=> CMP + G05914 (R09297, EC 2.4.3.6). Catalysed by N-acetyllactosaminide alpha-2,3-sialyltransferase (sialyltransferase 6): st3gal3b (111671121), st3gal3a (111671723).
* CMP-N-acetylneuraminate + G13054 <=> CMP + G10982 (R09298, EC 2.4.3.1). Catalysed by beta-galactoside alpha-2,6-sialyltransferase (sialyltransferase 1): st6gal1 (111650885); beta-galactoside alpha-2,6-sialyltransferase (sialyltransferase 2): 111646873, st6gal2 (111662108).
* UDP-D-galactose + G13053 <=> UDP + G13054 (R09299, EC 2.4.1.-). Catalysed by beta-1,4-galactosyltransferase 1: 111662869, b4galt1l (111665610); beta-1,4-galactosyltransferase 2: b4galt2 (111656997); beta-1,4-galactosyltransferase 3: 111657432, b4galt3 (111669032).
* UDP-N-acetyl-D-glucosamine + [Protein]-L-serine <=> UDP + G12573 (R09304, EC 2.4.1.255). Catalysed by protein O-GlcNAc transferase: ogt.1 (111652072); EGF domain-specific O-GlcNAc transferase: eogt (111670901).
* UDP-D-glucose + [Protein]-L-serine <=> UDP + G13051 (R09315, EC 2.4.1.376). Catalysed by EGF-domain serine glucosyl/xylosyltransferase: poglut1 (111645992).
* UDP-D-glucose + G13052 <=> UDP + G10981 (R09316, EC 2.4.1.-). Catalysed by UDP-glucose:O-linked fucose beta-1,3-glucosyltransferase: b3glcta (111653111), b3glctb (111662637).
* UDP-D-xylose + G03532 <=> UDP + G10913 (R12637, EC 2.4.2.62). Catalysed by xylosyl alpha-1,3-xylosyltransferase: xxylt1 (111649488).

Other genes on the map:
* pofut4 (111652047): alpha-(1,3)-fucosyltransferase 11 [K11257; EC 2.4.1.221]
